A KEGG organism pathway
Organism: Kocuria sp. KD4 (Prokaryotes > Bacteria > Actinomycetota > Kocuria)
Derived from the reference map by orthology, which does not show that the pathway is active here.

## Reaction sequence 1
1) 5-Phospho-alpha-D-ribose 1-diphosphate <=> 1-(5-Phospho-D-ribosyl)-ATP. 1-(5-Phospho-D-ribosyl)-ATP + Diphosphate <=> ATP + 5-Phospho-alpha-D-ribose 1-diphosphate (R01071, EC 2.4.2.17). Catalysed by ATP phosphoribosyltransferase: HBK84_06190.
2) 1-(5-Phospho-D-ribosyl)-ATP => Phosphoribosyl-AMP. 1-(5-Phospho-D-ribosyl)-ATP + H2O <=> Phosphoribosyl-AMP + Diphosphate (R04035, EC 3.6.1.31). Catalysed by phosphoribosyl-ATP pyrophosphohydrolase: HBK84_06185.
3) Phosphoribosyl-AMP => 5-(5-Phospho-D-ribosylaminoformimino)-1-(5-phosphoribosyl)-imidazole-4-carboxamide. Phosphoribosyl-AMP + H2O <=> 5-(5-Phospho-D-ribosylaminoformimino)-1-(5-phosphoribosyl)-imidazole-4-carboxamide (R04037, EC 3.5.4.19). Catalysed by phosphoribosyl-AMP cyclohydrolase: hisI (HBK84_06200).
4) 5-(5-Phospho-D-ribosylaminoformimino)-1-(5-phosphoribosyl)-imidazole-4-carboxamide <=> N-(5'-Phospho-D-1'-ribulosylformimino)-5-amino-1-(5''-phospho-D-ribosyl)-4-imidazolecarboxamide (R04640, EC 5.3.1.16). Catalysed by phosphoribosyl isomerase A: priA (HBK84_08375).
5) N-(5'-Phospho-D-1'-ribulosylformimino)-5-amino-1-(5''-phospho-D-ribosyl)-4-imidazolecarboxamide => D-erythro-1-(Imidazol-4-yl)glycerol 3-phosphate. N-(5'-Phospho-D-1'-ribulosylformimino)-5-amino-1-(5''-phospho-D-ribosyl)-4-imidazolecarboxamide + L-Glutamine <=> D-erythro-1-(Imidazol-4-yl)glycerol 3-phosphate + 1-(5'-Phosphoribosyl)-5-amino-4-imidazolecarboxamide + L-Glutamate (R04558, EC 4.3.2.10). Catalysed by imidazole glycerol-phosphate synthase subunit HisF: hisF (HBK84_06195); imidazole glycerol-phosphate synthase subunit HisH: hisH (HBK84_08385).
6) D-erythro-1-(Imidazol-4-yl)glycerol 3-phosphate => 3-(Imidazol-4-yl)-2-oxopropyl phosphate. D-erythro-1-(Imidazol-4-yl)glycerol 3-phosphate <=> 3-(Imidazol-4-yl)-2-oxopropyl phosphate + H2O (R03457, EC 4.2.1.19). Catalysed by imidazoleglycerol-phosphate dehydratase: hisB (HBK84_08390).
7) 3-(Imidazol-4-yl)-2-oxopropyl phosphate <=> L-Histidinol phosphate. L-Histidinol phosphate + 2-Oxoglutarate <=> 3-(Imidazol-4-yl)-2-oxopropyl phosphate + L-Glutamate (R03243, EC 2.6.1.9). Catalysed by histidinol-phosphate aminotransferase: HBK84_01820, HBK84_08395.
8) L-Histidinol phosphate => L-Histidinol. L-Histidinol phosphate + H2O <=> L-Histidinol + Orthophosphate (R03013, EC 3.1.3.15). Catalysed by histidinol-phosphatase: hisN (HBK84_04860).
9) L-Histidinol => L-Histidinal. L-Histidinol + NAD+ <=> L-Histidinal + NADH + H+ (R03012, EC 1.1.1.23). Catalysed by histidinol dehydrogenase: hisD (HBK84_07780).
10) L-Histidinal => L-Histidine. L-Histidinal + H2O + NAD+ <=> L-Histidine + NADH + H+ (R01163, EC 1.1.1.23). Catalysed by histidinol dehydrogenase: hisD.

## Further reactions
  L-Histidine => Urocanate. L-Histidine <=> Urocanate + Ammonia (R01168, EC 4.3.1.3). Catalysed by histidine ammonia-lyase: hutH (HBK84_12240).
  Urocanate => 4-Imidazolone-5-propanoate. 4-Imidazolone-5-propanoate <=> Urocanate + H2O (R02914, EC 4.2.1.49). Catalysed by urocanate hydratase: HBK84_12230.

This pathway is Histidine metabolism - Kocuria sp. KD4.
KEGG pathway kod00340
Class: Metabolism > Amino acid metabolism

## Modules complete in this genome
  Histidine biosynthesis, PRPP => histidine (M00026)
